Organism: Rhodotorula taiwanensis. Proteins placed by automatic annotation (unreviewed entries).

Sub-pathway: dimethylallyl diphosphate from isopentenyl diphosphate
Step 1 of 1: isopentenyl-diphosphate Delta-isomerase (EC 5.3.3.2). Genes: BMF94_1605 (A0A2S5BEN3)
  isopentenyl diphosphate = dimethylallyl diphosphate [RHEA:23284]

Pathway: dimethylallyl diphosphate biosynthesis (isoprenoid biosynthesis) in Rhodotorula taiwanensis.
